One subsystem of AGORA2 Dorea longicatena ERR1022324, a genome-scale metabolic model of Dorea longicatena ERR1022324, version 2.01: 9 reactions and 6 genes.

- 5-amino-1-(5-phospho-D-ribosyl)imidazole-4-carboxylate + H+ -> 5-amino-1-(5-phospho-D-ribosyl)imidazole + CO2 in the cytosol. 5aizc decarboxylase (EC 4.1.1.21), encoded by (ERR1022324.contigs.RAST.CDS.165 and unknown gene) or ERR1022324.contigs.RAST.CDS.165. MetaNetX MNXR81638.
- Adenosine + H2O + H+ -> Inosine + Ammonium in the cytosol. Adenosine Deaminase (EC 3.5.4.4), encoded by ERR1022324.contigs.RAST.CDS.1443. Rhea 24411; KEGG R01560; MetaNetX MNXR95432.
- Inosine + phosphate <-> Hypoxanthine + alpha-D-Ribose 1-phosphate in the cytosol. Purine-Nucleoside Phosphorylase (Inosine) (EC 2.4.2.1, 2.4.2.15), encoded by ERR1022324.contigs.RAST.CDS.1444. Rhea 27649; KEGG R01863; MetaNetX MNXR103347.
- Deoxyinosine + phosphate <-> 2-Deoxy-D-ribose 1-phosphate + Hypoxanthine in the cytosol. Purine-Nucleoside Phosphorylase (Deoxyinosine) (EC 2.4.2.1, 2.4.2.4), encoded by ERR1022324.contigs.RAST.CDS.1444. Rhea 27753; KEGG R02748; MetaNetX MNXR103348.
- 2-deoxyadenosine + phosphate <-> 2-Deoxy-D-ribose 1-phosphate + Adenine in the cytosol. Purine-Nucleoside Phosphorylase (Deoxyadenosine) (EC 2.4.2.1), encoded by ERR1022324.contigs.RAST.CDS.1444. Rhea 27745; KEGG R02557; MetaNetX MNXR103344.
- Deoxyguanosine + phosphate <-> 2-Deoxy-D-ribose 1-phosphate + Guanine in the cytosol. Purine-Nucleoside Phosphorylase (Deoxyguanosine) (EC 2.4.2.1, 2.4.2.4), encoded by ERR1022324.contigs.RAST.CDS.1444. Rhea 27741; KEGG R01969; MetaNetX MNXR103346.
- Guanosine + phosphate <-> Guanine + alpha-D-Ribose 1-phosphate in the cytosol. Purine-Nucleoside Phosphorylase (Guanosine) (EC 2.4.2.1, 2.4.2.15), encoded by ERR1022324.contigs.RAST.CDS.1444. Rhea 13236; KEGG R02147; MetaNetX MNXR103345.
- 5-Phospho-alpha-D-ribose 1-diphosphate + Xanthine -> Diphosphate + Xanthosine 5-phosphate in the cytosol. xanthine phosphoribosyltransferase (EC 2.4.2.22, 2.4.2.8), encoded by ERR1022324.contigs.RAST.CDS.1033 or ERR1022324.contigs.RAST.CDS.2344. KEGG R02142; MetaNetX MNXR105243.
- H2O + NAD+ + Xanthine -> H+ + NADH + Urate in the cytosol. Xanthine:NAD+ Oxidoreductase (EC 1.17.1.4), encoded by unknown gene and ERR1022324.contigs.RAST.CDS.2347 and unknown gene. MetaNetX MNXR5348.

Subsystem: Purine catabolism